Organism: Calamus simplicifolius
Source: MapMan bin assignment (PLAZA 5.0)

Genes assigned to this bin (2):
- CALSI_Maker00028507
- CALSI_Maker00031377

MapMan bin: Protein biosynthesis > ribosome biogenesis > large ribosomal subunit (LSU) > LSU processome > pre-60S ribosomal subunit nuclear export > export factor (MRT4)
Identifier: 17.1.2.2.2.6
Parent bin: Protein biosynthesis > ribosome biogenesis > large ribosomal subunit (LSU) > LSU processome > pre-60S ribosomal subunit nuclear export
